Peptidoglycan degradation in Kluyvera genomosp. 3

Class: Cell wall degradation. Proteins placed by automatic annotation (unreviewed entries).

Member. Genes: mpaA (GY169_13170, A0A6G9RN19)
  L-alanyl-gamma-D-glutamyl-meso-2,6-diaminopimelate + H2O = L-alanyl-D-glutamate + meso-2,6-diaminopimelate [RHEA:28398]
